GDP-alpha-D-mannose biosynthesis in Sagittarius serpentarius

Class: Nucleotide-sugar biosynthesis. Proteins placed by automatic annotation (unreviewed entries).

Sub-pathway: alpha-D-mannose 1-phosphate from D-fructose 6-phosphate
Step 1 of 2: mannose-6-phosphate isomerase (EC 5.3.1.8). Genes: Mpi (SAGSER_R01660, A0A7L2H7J4)
  D-mannose 6-phosphate = D-fructose 6-phosphate [RHEA:12356]
Step 2 of 2: phosphomannomutase (EC 5.4.2.8). Genes: Pmm2 (SAGSER_R06426, A0A7L2H775), Pmm1 (SAGSER_R04701, A0A7L2HL71)
  alpha-D-mannose 1-phosphate = D-mannose 6-phosphate [RHEA:11140]
